A KEGG organism pathway
Organism: Francisella persica (Prokaryotes > Bacteria > other Gammaproteobacteria > Francisella)
Genes are placed on KEGG's reference pathway by orthology. The organism may not use every step.

[Reaction sequence 1 (genes listed for only part of it)]
1) Tetrahydrofolate <=> 5,10-Methylenetetrahydrofolate. 5,10-Methylenetetrahydrofolate + Glycine + H2O <=> Tetrahydrofolate + L-Serine (R00945, EC 2.1.2.1). Catalysed by glycine hydroxymethyltransferase: glyA (ACH24_04275).
2) 5,10-Methylenetetrahydrofolate <=> 5,10-Methenyltetrahydrofolate. 5,10-Methylenetetrahydrofolate + NADP+ <=> 5,10-Methenyltetrahydrofolate + NADPH (R01220, EC 1.5.1.5). Catalysed by methylenetetrahydrofolate dehydrogenase (NADP+) / methenyltetrahydrofolate cyclohydrolase: ACH24_04715.
3) 5,10-Methenyltetrahydrofolate <=> 10-Formyltetrahydrofolate. 5,10-Methenyltetrahydrofolate + H2O <=> 10-Formyltetrahydrofolate + H+ (R01655, EC 3.5.4.9). Catalysed by methylenetetrahydrofolate dehydrogenase (NADP+) / methenyltetrahydrofolate cyclohydrolase: ACH24_04715.
4) 10-Formyltetrahydrofolate <=> Tetrahydrofolate. Reaction R00943. No gene is listed for this step.

[Further reactions]
- 5,10-Methylenetetrahydrofolate <=> Dihydrofolate. dUMP + 5,10-Methylenetetrahydrofolate <=> Dihydrofolate + dTMP (R02101, EC 2.1.1.45). Catalysed by thymidylate synthase: ACH24_04220.
- Dihydrofolate <=> Tetrahydrofolate. Tetrahydrofolate + NAD+ <=> Dihydrofolate + NADH + H+ (R00936, EC 1.5.1.3). Catalysed by dihydrofolate reductase: ACH24_05400.
- Dihydrofolate <=> Tetrahydrofolate. Tetrahydrofolate + NADP+ <=> Dihydrofolate + NADPH + H+ (R00939, EC 1.5.1.3). Catalysed by dihydrofolate reductase: ACH24_05400.
- Folinic acid => 5,10-Methenyltetrahydrofolate. ATP + Folinic acid + H+ <=> ADP + Orthophosphate + 5,10-Methenyltetrahydrofolate (R02301, EC 6.3.3.2). Catalysed by 5-formyltetrahydrofolate cyclo-ligase: ACH24_04175.
- 5,10-Methenyltetrahydrofolate => Tetrahydrofolate. 5'-Phosphoribosylglycinamide + 5,10-Methenyltetrahydrofolate + H2O <=> 5'-Phosphoribosyl-N-formylglycinamide + Tetrahydrofolate (R04326, EC 2.1.2.2). Catalysed by phosphoribosylglycinamide formyltransferase 1: ACH24_04700.
- 10-Formyltetrahydrofolate => Tetrahydrofolate. L-Methionyl-tRNA + 10-Formyltetrahydrofolate <=> Tetrahydrofolate + N-Formylmethionyl-tRNA (R03940, EC 2.1.2.9). Catalysed by methionyl-tRNA formyltransferase: fmt (ACH24_03390).
- 10-Formyltetrahydrofolate <=> Tetrahydrofolate. 10-Formyltetrahydrofolate + 5'-Phosphoribosylglycinamide <=> Tetrahydrofolate + 5'-Phosphoribosyl-N-formylglycinamide (R04325, EC 2.1.2.2). Catalysed by phosphoribosylglycinamide formyltransferase 1: ACH24_04700.
- 10-Formyltetrahydrofolate <=> Tetrahydrofolate. 10-Formyltetrahydrofolate + 1-(5'-Phosphoribosyl)-5-amino-4-imidazolecarboxamide <=> Tetrahydrofolate + 1-(5'-Phosphoribosyl)-5-formamido-4-imidazolecarboxamide (R04560, EC 2.1.2.3). Catalysed by phosphoribosylaminoimidazolecarboxamide formyltransferase / IMP cyclohydrolase: purH (ACH24_05630).
- Folate => Tetrahydrofolate. Tetrahydrofolate + 2 NAD+ <=> Folate + 2 NADH + 2 H+ (R00937, EC 1.5.1.3). Catalysed by dihydrofolate reductase: ACH24_05400.
- Folate => Tetrahydrofolate. Tetrahydrofolate + 2 NADP+ <=> Folate + 2 NADPH + 2 H+ (R00940, EC 1.5.1.3). Catalysed by dihydrofolate reductase: ACH24_05400.
- Folate <=> Dihydrofolate. Dihydrofolate + NAD+ <=> Folate + NADH + H+ (R02235, EC 1.5.1.3). Catalysed by dihydrofolate reductase: ACH24_05400.
- Folate <=> Dihydrofolate. Dihydrofolate + NADP+ <=> Folate + NADPH + H+ (R02236, EC 1.5.1.3). Catalysed by dihydrofolate reductase: ACH24_05400.

This pathway is One carbon pool by folate - Francisella persica.
KEGG pathway fper00670
Class: Metabolism > Metabolism of cofactors and vitamins
